Galactose metabolism in Syntrophobotulus glycolicus DSM 8271
Subsystem of EMBL GEMs Syntrophobotulus glycolicus DSM 8271, a genome-scale metabolic model of Syntrophobotulus glycolicus DSM 8271. It holds 3 reactions.
The model file names no subsystems; reactions are grouped by the subsystem or pathway that their identifiers have in BiGG, VMH, KEGG or MetaCyc, so a group may be only a fragment of its pathway.

reaction | equation | compartment | EC | gene rule | PMID
GALT: Galactose 1 phosphate uridylyltransferase | Alpha-D-Galactose 1-phosphate + H+ + UTP ⇌ Diphosphate + UDPgalactose | cytosol | 2.7.7.64 | - | -
GLCAASE3: Beta-glucuronidase (tryptophanyl) | H2O + Tryptophanyl-beta-D-glucuronide → D-Glucuronate + H+ + L-Tryptophan | cytosol | - | - | -
GLCURT: Glucuronosyltransferase (tryptophanyl) | L-Tryptophan + UDP-D-glucuronate ⇌ UDP + Tryptophanyl-beta-D-glucuronide | cytosol | - | - | -